7,8-dihydroneopterin triphosphate biosynthesis in Strix nigrolineata

Class: Cofactor biosynthesis. Proteins placed by automatic annotation (unreviewed entries).

Sub-pathway: 7,8-dihydroneopterin triphosphate from GTP
Step 1 of 1: GTP cyclohydrolase I (EC 3.5.4.16). Genes: Gch1 (CICNIG_R07530, A0A7K8UY40)
  GTP + H2O = 7,8-dihydroneopterin 3'-triphosphate + formate + H(+) [RHEA:17473]
